Dafachronic acid biosynthesis in Penaeus monodon

Class: Steroid hormone biosynthesis. Proteins placed by automatic annotation (unreviewed entries).

Member: cholesterol 7-desaturase (EC 1.14.19.21). Genes: A0A2I4PEL8
  cholesterol + NADH + O2 + H(+) = 7-dehydrocholesterol + NAD(+) + 2 H2O [RHEA:51644]
  cholesterol + NADPH + O2 + H(+) = 7-dehydrocholesterol + NADP(+) + 2 H2O [RHEA:45024]
